L-threonine biosynthesis in Rodentibacter genomosp. 1

Class: Amino-acid biosynthesis. Proteins placed by automatic annotation (unreviewed entries).

Sub-pathway: L-threonine from L-aspartate
Step 1 of 5: aspartate kinase (EC 2.7.2.4). Genes: BKK54_06160 (A0A1V3J6W5)
  L-aspartate + ATP = 4-phospho-L-aspartate + ADP [RHEA:23776]
Step 1 of 5: aspartate kinase (EC 2.7.2.4); homoserine dehydrogenase (EC 1.1.1.3). Genes: BKK54_00050 (A0A1V3J9C3)
  L-aspartate + ATP = 4-phospho-L-aspartate + ADP [RHEA:23776]
  L-homoserine + NAD(+) = L-aspartate 4-semialdehyde + NADH + H(+) [RHEA:15757]
  L-homoserine + NADP(+) = L-aspartate 4-semialdehyde + NADPH + H(+) [RHEA:15761]
Step 2 of 5: aspartate-semialdehyde dehydrogenase (EC 1.2.1.11). Genes: asd (BKK54_08325, A0A1V3J3W8)
  L-aspartate 4-semialdehyde + phosphate + NADP(+) = 4-phospho-L-aspartate + NADPH + H(+) [RHEA:24284]
Step 4 of 5: homoserine kinase (EC 2.7.1.39). Genes: thrB (BKK54_00045, A0A1V3J9U2)
  L-homoserine + ATP = O-phospho-L-homoserine + ADP + H(+) [RHEA:13985]
Step 5 of 5: threonine synthase (EC 4.2.3.1). Genes: BKK54_00040 (A0A1V3J9P6)
  O-phospho-L-homoserine + H2O = L-threonine + phosphate [RHEA:10840]
